Pathway: Fanconi anemia pathway - Drosophila yakuba
KEGG pathway dya03460
Organism: Drosophila yakuba (Eukaryotes > Animals > Insects > Diptera)
Projected from a reference pathway through KEGG orthologs, so not all of it need apply to this organism.
Class: Genetic Information Processing > Replication and repair

## Interactions and regulation (reference wiring, genes placed by orthology)
Dyak_GE17270 [ATR] phosphorylates Dyak_GE11154 [FANCM]/Dyak_GE25739 [FANCM] and Dyak_GE22696 [FANCI].
The complex of Dyak_GE23847 [USP1] + Dyak_GE13034 [WDR48] inhibits Dyak_GE24708 [FANCL].
The complex of Dyak_GE11154 [FANCM]/Dyak_GE25739 [FANCM] + Dyak_GE24708 [FANCL] ubiquitinates Dyak_GE22696 [FANCI] and Dyak_GE25040 [FANCD2].
The complex of Dyak_GE10090 [BLM] + Dyak_GE13263 [TOP3]/Dyak_GE16470 [TOP3] binds Dyak_GE11154 [FANCM]/Dyak_GE25739 [FANCM] and Dyak_GE24866 [RFA1]/Dyak_GE13014 [RFA2]/Dyak_GE17609 [RPA3].

## Genes
Dyak_GE10090: uncharacterized protein [K10901; EC 5.6.2.4]
Dyak_GE11154: uncharacterized protein [K10896]
Dyak_GE12838: uncharacterized protein [K10882; EC 3.1.22.-]
Dyak_GE13014: uncharacterized protein [K10739]
Dyak_GE13034: uncharacterized protein [K15361]
Dyak_GE13263: uncharacterized protein [K03165; EC 5.6.2.1]
Dyak_GE13614: uncharacterized protein, isoform A [K10849]
Dyak_GE14157: uncharacterized protein [K10858]
Dyak_GE14944: uncharacterized protein [K15078; EC 3.6.1.-]
Dyak_GE16470: uncharacterized protein [K03165; EC 5.6.2.1]
Dyak_GE16651: uncharacterized protein [K08991; EC 3.1.22.-]
Dyak_GE16862: uncharacterized protein, isoform A [K10848; EC 3.1.-.-]
Dyak_GE17270: uncharacterized protein [K06640; EC 2.7.11.1]
Dyak_GE17609: uncharacterized protein [K10740]
Dyak_GE19149: uncharacterized protein, isoform B [K02350; EC 2.7.7.7]
Dyak_GE19183: uncharacterized protein [K08734]
Dyak_GE19515: uncharacterized protein [K03509; EC 2.7.7.7]
Dyak_GE21096: uncharacterized protein [K03515; EC 2.7.7.-]
Dyak_GE21607
Dyak_GE22696: uncharacterized protein [K10895]
Dyak_GE23416: uncharacterized protein [K04482]
Dyak_GE23723: uncharacterized protein [K10870]
Dyak_GE23847: uncharacterized protein [K11832; EC 3.4.19.12]
Dyak_GE24708: uncharacterized protein, isoform A [K10606; EC 2.3.2.27]
Dyak_GE24866: uncharacterized protein [K07466]
Dyak_GE25040: uncharacterized protein, isoform A [K10891]
Dyak_GE25427: uncharacterized protein [K15078; EC 3.6.1.-]
Dyak_GE25739: uncharacterized protein [K10896]
Dyak_GE25854: uncharacterized protein, isoform A [K03510; EC 2.7.7.7]
Dyak_GE29095: uncharacterized protein [K03509; EC 2.7.7.7]
